# hormone metabolism > brassinosteroid > synthesis-degradation > BRs > DWF4

Organism: Physcomitrium patens
Source: MapMan bin assignment (MapMan 3, cosmoss V1.6)

Genes assigned to this bin (8):
- Pp1s83_58V6.1
- Pp1s281_82V6.4
- Pp1s281_82V6.1
- Pp1s281_82V6.3
- Pp1s281_82V6.2
- Pp1s281_82V6.5
- Pp1s24_262V6.1
- Pp1s281_82V6.6

Identifier: 17.3.1.1.2
Parent bin: hormone metabolism > brassinosteroid > synthesis-degradation > BRs
